EMBL GEMs Flavobacterium johnsoniae UW101 UW101 ATCC 17061: Histidine metabolism
Organism: Flavobacterium johnsoniae UW101 UW101 ATCC 17061
15 reactions and 14 genes.
The model file names no subsystems; reactions are grouped by the subsystem or pathway that their identifiers have in BiGG, VMH, KEGG or MetaCyc, so a group may be only a fragment of its pathway.

1. Allantoate amidinohydrolase  reversible, EC 3.5.3.4
   Allantoate + H2O ⇌ (-)-Ureidoglycolate + Urea  (cytosol)

2. Phosphoribosylpyrophosphate synthetase, EC 2.7.6.1
   ATP + Alpha-D-Ribose 5-phosphate ⇌ AMP + H+ + 5-Phospho-alpha-D-ribose 1-diphosphate  (cytosol)
   Genes: prs [WP_012022844_1] or FJOH_RS05860 [WP_012023211_1]

3. ATP phosphoribosyltransferase, EC 2.4.2.17
   ATP + 5-Phospho-alpha-D-ribose 1-diphosphate → Diphosphate + 1-(5-Phosphoribosyl)-ATP  (cytosol)
   Genes: hisG [WP_012024937_1]

4. Phosphoribosyl-ATP pyrophosphatase, EC 3.6.1.31
   H2O + 1-(5-Phosphoribosyl)-ATP → H+ + Diphosphate + 1-(5-Phosphoribosyl)-AMP  (cytosol)
   Genes: hisIE [WP_012024930_1] or hisD [WP_012024936_1]

5. Phosphoribosyl-AMP cyclohydrolase, EC 3.5.4.19
   H2O + 1-(5-Phosphoribosyl)-AMP → 1-(5-Phosphoribosyl)-5-[(5-phosphoribosylamino)methylideneamino]imidazole-4-carboxamide  (cytosol)
   Genes: hisIE [WP_012024930_1] or hisD [WP_012024936_1]

6. 1-(5-phosphoribosyl)-5-[(5-phosphoribosylamino)methylideneamino)imidazole-4-carboxamide isomerase, EC 5.3.1.16
   1-(5-Phosphoribosyl)-5-[(5-phosphoribosylamino)methylideneamino]imidazole-4-carboxamide ⇌ 5-[(5-phospho-1-deoxyribulos-1-ylamino)methylideneamino]-1-(5-phosphoribosyl)imidazole-4-carboxamide  (cytosol)
   Genes: hisA [WP_012024932_1]

7. Imidazole-glycerol-3-phosphate synthase, EC 4.1.3.-
   L-Glutamine + 5-[(5-phospho-1-deoxyribulos-1-ylamino)methylideneamino]-1-(5-phosphoribosyl)imidazole-4-carboxamide → 5-Amino-1-(5-Phospho-D-ribosyl)imidazole-4-carboxamide + D-erythro-1-(Imidazol-4-yl)glycerol 3-phosphate + L-Glutamate + H+  (cytosol)
   Genes: hisF [WP_012024931_1]

8. Imidazoleglycerol-phosphate dehydratase, EC 4.2.1.19
   D-erythro-1-(Imidazol-4-yl)glycerol 3-phosphate → H2O + 3-(Imidazol-4-yl)-2-oxopropyl phosphate  (cytosol)
   Genes: hisB [WP_012024934_1]

9. Histidinol-phosphate transaminase, EC 2.6.1.9
   L-Glutamate + 3-(Imidazol-4-yl)-2-oxopropyl phosphate → 2-Oxoglutarate + L-Histidinol phosphate  (cytosol)
   Genes: FJOH_RS01170 [WP_012022325_1] or hisC [WP_012024935_1]

10. Histidinol-phosphatase, EC 3.1.3.15
   H2O + L-Histidinol phosphate → L-Histidinol + Phosphate  (cytosol)
   Genes: hisB [WP_012024934_1]

11. Histidinol dehydrogenase, EC 1.1.1.23
   H2O + L-Histidinol + 2 NAD+ → 3 H+ + L-Histidine + 2 NADH  (cytosol)
   Genes: hisD [WP_012024936_1]

12. Histidase r, EC 4.3.1.3
   L-Histidine → Ammonium + Urocanate  (cytosol)
   Genes: hutH [WP_044048307_1]

13. Urocanase, EC 4.2.1.49
   H2O + Urocanate → 4-Imidazolone-5-propanoate  (cytosol)
   Genes: FJOH_RS09910 [WP_012023984_1]

14. Imidazolonepropionase, EC 3.5.2.7
   H2O + 4-Imidazolone-5-propanoate → H+ + N-Formimidoyl-L-glutamate  (cytosol)
   Genes: hutI [WP_012026535_1]

15. Formimidoylglutamase, EC 3.5.3.8
   H+ + H2O + N-Formimidoyl-L-glutamate → L-Glutamate + Formamide  (cytosol)
   Genes: FJOH_RS23615 [WP_012026537_1]

Genes: hisG, FJOH_RS23615, hutH, hisD, hisB, FJOH_RS01170, hisC, hisF, hutI, hisIE, hisA, prs, FJOH_RS05860, FJOH_RS09910